Organism: Callithrix jacchus

Ligands in cell-cell communication lists:
- ADAM15: listed by ConnectomeDB2025; inferred from the human pair; PMID 9516430, 9914169
- ADAM23: listed by ConnectomeDB2025; inferred from the human pair; PMID 10749942, 19549921
- ADAM9: listed by ConnectomeDB2025; inferred from the human pair; PMID 11162558, 15361064
- AGRN: listed by ConnectomeDB2025; inferred from the human pair; PMID 9367446
- ANGPT2: listed by ConnectomeDB2025; inferred from the human pair; PMID 16424009
- ANGPTL3: listed by ConnectomeDB2025; inferred from the human pair; PMID 11877390
- AZGP1: listed by ConnectomeDB2025; inferred from the human pair; PMID 9813179
- CCN1: listed by ConnectomeDB2025; inferred from the human pair; PMID 11287419, 9446626
- CCN3: listed by ConnectomeDB2025; inferred from the human pair; PMID 12695522
- CD40LG (CD40 ligand): listed by ConnectomeDB2025; inferred from the human pair; PMID 31331973, 33571526
- COL18A1: listed by ConnectomeDB2025; inferred from the human pair; PMID 11158588, 12682293
- COL1A1: listed by ConnectomeDB2025; inferred from the human pair; PMID 1693626
- COL4A3: listed by ConnectomeDB2025; inferred from the human pair; PMID 12842087, 14610079
- COMP: listed by ConnectomeDB2025; inferred from the human pair; PMID 20033473
- CX3CL1: listed by ConnectomeDB2025; inferred from the human pair; PMID 23125415, 24789099
- CXCL12: listed by ConnectomeDB2025; inferred from the human pair; PMID 29301984
- DMP1: listed by ConnectomeDB2025; inferred from the human pair; PMID 21642437
- EDIL3: listed by ConnectomeDB2025; inferred from the human pair; PMID 10196194, 28846069
- ENSCJAG00000006614: listed by ConnectomeDB2025; inferred from the human pair; PMID 18635536, 25398877
- ENSCJAG00000010944: listed by ConnectomeDB2025; inferred from the human pair; PMID 29483510
- ENSCJAG00000075128: listed by ConnectomeDB2025; inferred from the human pair; PMID 18441324
- FBLN2: listed by ConnectomeDB2025; inferred from the human pair; PMID 7543056
- FBN1: listed by ConnectomeDB2025; inferred from the human pair; PMID 12807887, 17158881, 20686071
- FCER2: listed by ConnectomeDB2025; inferred from the human pair; PMID 22560905
- FGA: listed by ConnectomeDB2025; inferred from the human pair; PMID 15031111
- FGB: listed by ConnectomeDB2025; inferred from the human pair; PMID 15031111
- FGF2: listed by ConnectomeDB2025; inferred from the human pair; PMID 28302677
- FGG: listed by ConnectomeDB2025; inferred from the human pair; PMID 15031111
- FN1: listed by ConnectomeDB2025; inferred from the human pair; PMID 15031111, 1693626, 18599809, 33141174
- FNDC5: listed by ConnectomeDB2025; inferred from the human pair; PMID 30550785
- HMGB1 (High mobility group protein B1): listed by ConnectomeDB2025; inferred from the human pair; PMID 20826760
- IBSP: listed by ConnectomeDB2025; inferred from the human pair; PMID 9699501
- ICAM4: listed by ConnectomeDB2025; inferred from the human pair; PMID 11435317, 15355350
- IGF1: listed by ConnectomeDB2025; inferred from the human pair; PMID 19578119
- IGF2: listed by ConnectomeDB2025; inferred from the human pair; PMID 28873464
- IL1B: listed by ConnectomeDB2025; inferred from the human pair; PMID 29030430
- L1CAM: listed by ConnectomeDB2025; inferred from the human pair; PMID 10871287, 9396761
- LAMA4: listed by ConnectomeDB2025; inferred from the human pair; PMID 12454288
- MFGE8: listed by ConnectomeDB2025; inferred from the human pair; PMID 17620600, 24441829
- NID1: listed by ConnectomeDB2025; inferred from the human pair; PMID 7797588, 9686320
- NRG1: listed by ConnectomeDB2025; inferred from the human pair; PMID 20682778
- PECAM1: listed by ConnectomeDB2025; inferred from the human pair; PMID 7542249
- PLAUR: listed by ConnectomeDB2025; inferred from the human pair; PMID 11053440
- POSTN: listed by ConnectomeDB2025; inferred from the human pair; PMID 12235007, 27905395
- PTN: listed by ConnectomeDB2025; inferred from the human pair; PMID 19141530
- SPP1: listed by ConnectomeDB2025; inferred from the human pair; PMID 10835423, 16005200, 7592829
- TGFB1: listed by ConnectomeDB2025; inferred from the human pair; PMID 11970960, 25383667, 27033701, 28117447, 31955848
- TGFB3: listed by ConnectomeDB2025; inferred from the human pair; PMID 11821050, 25383667
- THBS1: listed by ConnectomeDB2025; inferred from the human pair; PMID 2478219, 39304722
- THY1: listed by ConnectomeDB2025; inferred from the human pair; PMID 18346467, 29212879, 31672942
- TNC: listed by ConnectomeDB2025; inferred from the human pair; PMID 7693733, 9219848, 9314546
- VTN: listed by ConnectomeDB2025; inferred from the human pair; PMID 11156415, 1532572, 1693626, 1694173, 18599809, 23154389, 33526813
- VWF: listed by ConnectomeDB2025; inferred from the human pair; PMID 18927433

Receptor: ITGAV